Reactions with no subsystem in Phascolarctobacterium sp. CAG:266 (metagenomic species pangenome msp_0594) (part 2 of 3)
Subsystem of Gut microbiome atlas model msp_0594, a genome-scale metabolic model of Phascolarctobacterium sp. CAG:266 (metagenomic species pangenome msp_0594). It holds 450 reactions.

- CoA + 2-Amino-acetoacetate -> Acetyl-CoA + Glycine in the cytosol. Acetyl-CoA:glycine C-acetyltransferase (EC 2.3.1.29), no gene assigned.
- Glycine + H+ + L-Cysteine + D-Xylulose5-phosphate + O-Acetyl-L-homoserine -> 3 H2O + CO2 + NH3 + Pyruvate + Acetate + GABA + 4-Methyl-5--2-phosphoethyl-thiazole in the cytosol. thiazole phosphate synthesis (xylulose 5-phosphate), yeast-specific, no gene assigned.
- ATP + D-Fructose -> ADP + D-fructose-6-phosphate in the cytosol. ATP:D-fructose 6-phosphotransferase (EC 2.7.1.1, 2.7.1.4), no gene assigned.
- PPi + D-fructose-6-phosphate -> Phosphate + H+ + D-fructose-1,6-bisphosphate in the cytosol. Pyrophosphate:D-fructose-6-phosphate 1-phosphotransferase (EC 2.7.1.90), no gene assigned.
- D-glucose-6-phosphate <-> D-fructose-6-phosphate in the cytosol. D-Glucose-6-phosphate ketol-isomerase (EC 5.3.1.9), no gene assigned.
- D-mannose-6-phosphate <-> D-fructose-6-phosphate in the cytosol. D-Mannose-6-phosphate ketol-isomerase (EC 5.3.1.8), no gene assigned.
- H2O + cellobiose 6-phoshate -> D-Glucose + D-glucose-6-phosphate in the cytosol. 6-Phospho-beta-D-glucosyl-(1,4)-D-gluxose glucohydrolase (EC 3.2.1.86), no gene assigned.
- H2O + alpha-Methyl-D-glucoside <-> D-Glucose + Methanol in the cytosol. beta-glucosidase (methyl-alpha-D-glucoside) (EC 3.2.1.21), no gene assigned.
- H2O + beta-Methylglucoside <-> D-Glucose + Methanol in the cytosol. beta-glucosidase (EC 3.2.1.21), no gene assigned.
- H2O + Protein glutamate methyl ester <-> H+ + Methanol + Protein glutamate in the cytosol. Protein-L-glutamate-O4-methyl-ester acylhydrolase (EC 3.1.1.61), no gene assigned.
- S-Adenosyl-L-methionine + Protein glutamate -> S-Adenosyl-homocysteine + Protein glutamate methyl ester in the cytosol. S-Adenosyl-L-methionine:protein-L-glutamate O-methyltransferase (EC 2.1.1.80), no gene assigned.
- H2O + Glycerone-phosphate -> Phosphate + H+ + Glycerone in the cytosol. Glycerone phosphate phosphohydrolase (alkaline optimum) (EC 3.1.3.1), no gene assigned.
- 2 S + Dethiobiotin -> BIOT + H2S in the cytosol. Dethiobiotin:sulfur sulfurtransferase (EC 2.8.1.6), no gene assigned.
- ATP + H+ + BIOT + Apo-[acetyl-CoA carboxylase] -> PPi + AMP + Holo-[acetyl-CoA carboxylase] in the cytosol. Biotin:apo-[acetyl-CoA:carbondioxide ligase (ADP-forming)] ligase (EC 6.3.4.15), no gene assigned.
- H2O + S-Ribosylhomocysteine -> D-Ribose + Homocysteine in the cytosol. S-(5-deoxy-D-ribos-5-yl)-L-homocysteine homocysteine-lyase (EC 4.4.1.21), no gene assigned.
- H2O + Nebularine <-> D-Ribose + Purine in the cytosol. N-D-ribosylpurine ribohydrolase (EC 3.2.2.1), no gene assigned.
- Phosphate + H+ + Nebularine <-> Purine + Ribose 1-phosphate in the cytosol. Purine nucleoside:orthophosphate ribosyltransferase (EC 2.4.2.1), no gene assigned.
- L-Glutamine + Phenylpyruvate <-> L-Phenylalanine + 2-Oxoglutaramate in the cytosol. L-Glutamine:phenylpyruvate aminotransferase (EC 2.6.1.64), no gene assigned.
- H2O + Lactose-6-phosphate -> Phosphate + H+ + LACT in the cytosol. Lactose 6-phosphate galactohydrolase (EC 3.2.1.23), no gene assigned.
- H2O + LACT -> D-Glucose + Galactose in the cytosol. Lactose galactohydrolase (EC 3.2.1.108, 3.2.1.23), no gene assigned.
- H2O + N-Acetyl-O-acetylneuraminate -> Acetate + H+ + Neu5Ac in the cytosol. N-Acyl-O-acetylneuraminate O-acetylesterase (EC 3.1.1.53), no gene assigned.
- Succinyl-CoA + Meglutol <-> Succinate + HMG-CoA in the cytosol. succinyl-CoA:3-hydroxy-3-methylglutarate CoA-transferase (EC 2.8.3.13), no gene assigned.
- Succinate + Cystathionine <-> L-Cysteine + O-Succinyl-L-homoserine in the cytosol. O-Succinyl-L-homoserine succinate-lyase (adding cysteine) (EC 2.5.1.48, 4.2.99.9), no gene assigned.
- H2O + N-D-Ribosylpyrimidine -> H+ + D-Ribose + Pyrimidine in the cytosol. N-D-Ribosylpyrimidine ribohydrolase (EC 3.2.2.8), no gene assigned.
- ATP + Streptomycin -> PPi + 3''-Adenylylstreptomycin in the cytosol. ATP:streptomycin 3''-adenylyltransferase (EC 2.7.7.47), no gene assigned.
- H2O + Allantoin -> H+ + Allantoate in the cytosol. Allantoin amidohydrolase (EC 3.5.2.5), no gene assigned.
- H2O + D-O-Phosphoserine -> Phosphate + H+ + D-Serine in the cytosol. D-O-Phosphoserine phosphohydrolase (EC 3.1.3.3), no gene assigned.
- H2O + NAD + 2-Propyn-1-al -> NADH + 2 H+ + Propynoate in the cytosol. 2-Propyn-1-al:NAD+ oxidoreductase (EC 1.2.1.3), no gene assigned.
- dTDPglucose <-> dTDP-galactose in the cytosol. dTDPglucose 4-epimerase (EC 5.1.3.2), no gene assigned.
- 2-Oxo-3-hydroxyisovalerate -> ALCTT in the cytosol. 2-Acetolactate methylmutase (EC 5.4.99.3, 1.1.1.86), no gene assigned.
- H2O + 3'-Ribonucleotide -> Phosphate + H+ + Ribonucleoside in the cytosol. 3'-Ribonucleotide phosphohydrolase (EC 3.1.3.6), no gene assigned.
- NADPH + O2 + H+ + N,N-Dimethylaniline -> H2O + NADP + N,N-Dimethylaniline N-oxide in the cytosol. N,N-dimethylaniline,NADPH:oxygen oxidoreductase(N-oxide-forming) (EC 1.14.13.8), no gene assigned.
- H2O + 2',3'-Cyclic nucleotide -> Nucleoside 2'-phosphate in the cytosol. Nucleoside-2',3'-cyclic-phosphate 2'-nucleotidohydrolase (EC 3.1.4.37), no gene assigned.
- H2O + 2',3'-Cyclic nucleotide -> Nucleoside 3'-phosphate in the cytosol. Nucleoside-2',3'-cyclic-phosphate 3'-nucleotidohydrolase (EC 3.1.4.16), no gene assigned.
- H2O + Galactosylglycerol -> Glycerol + Galactose in the cytosol. Galactosylglycerol galactohydrolase (EC 3.2.1.23), no gene assigned.
- H2O + N-Acetylmuramoyl-Ala <-> L-Alanine + N-Acetyl-D-muramoate in the cytosol. N-Acetylmuramoyl-Ala amidohydrolase (EC 3.5.1.28), no gene assigned.
- L-Alanine + GSH <-> Cys-Gly + 5-L-Glutamyl-L-alanine in the cytosol. g-glutamyltransferase (EC 2.3.2.2), no gene assigned.
- H2O + N-Acetylmuramoyl-Ala <-> L-Alanine + N-Acetylmuramate in the cytosol. N-Acetylmuramoyl-Ala amidohydrolase (EC 3.5.1.28), no gene assigned.
- H2O + Globoside -> N-Acetyl-D-chondrosamine + Trihexosylceramide in the cytosol. Trihexosylceramide N-acetylhexosaminohydrolase (EC 3.2.1.52), no gene assigned.
- 3-Phospho-D-erythronate <-> H2O + Phosphoenol-4-deoxy-3-tetrulosonate in the cytosol. 3-Phospho-D-erythronate hydro-lyase (EC 4.2.1.11), no gene assigned.
- NADP + Phosphate + L-Glutamate1-semialdehyde <-> NADPH + L-Glutamyl 1-phosphate in the cytosol. (S)-4-Amino-5-oxopentanoate:NADP+ 5-oxidoreductase (EC 1.2.1.41), no gene assigned.
- NADH + H+ + Androstanolone -> NAD + Androstan-3alpha,17beta-diol in the cytosol. Androstan-3alpha,17beta-diol:NAD+ oxidoreductase (EC 1.1.1.53), no gene assigned.
- H2O + Glycoprotein N-acetyl-D-glucosaminyl-phospho-D-mannose -> N-Acetyl-D-glucosamine + Glycoprotein phospho-D-mannose in the cytosol. Glycoprotein-N-acetyl-D-glucosaminyl-phospho-D-mannose (EC 3.1.4.45), no gene assigned.
- ATP + N-Acetyl-D-glucosamine <-> ADP + N-Acetyl-D-glucosamine1-phosphate in the cytosol. ATP:N-acetyl-D-glucosamine 1-phosphotransferase (EC 2.7.1.162), no gene assigned.
- O2 + Methane + MPTP -> Methanol + 1-Methyl-4-phenyl-1,2,3,6-tetrahydropyridine N-oxide in the cytosol. 1-methyl-4-phenyl-1,2,3,6-tetrahydropyridine,NADPH:oxygen (EC 1.14.13.8), no gene assigned.
- UDP-galactose + N-Acetyllactosamine <-> UDP + alpha-D-Galactosyl-1,3-beta-D-galactosyl-1,4-N-acetyl-D-glucosamine in the cytosol. UDPgalactose:beta-D-galactosyl-1,4-N-acetyl-D-glucosamine (EC 2.4.1.87), no gene assigned.
- UDP-galactose + beta-D-Galactosyl-beta-1,4-N-acetyl-D-glucosaminylglycopeptide <-> UDP + alpha-D-Galactosyl-1,3-D-galactosylbeta-1,4-N-acetyglucosaminyl- glycopeptide in the cytosol. UDPgalactose:beta-D-galactosyl-beta-1,4-N-acetyl-D-glucosaminyl- (EC 2.4.1.87), no gene assigned.
- H2O + ATP + Selenomethionine <-> Phosphate + PPi + Se-Adenosylselenomethionine in the cytosol. ATP:L-methione S-adenosyltransferase (EC 2.5.1.6), no gene assigned.
- NADPH + H+ + GDP-4-oxo-L-rhamnose -> NADP + GDP-L-rhamnose in the cytosol. dTDP-6-deoxy-L-mannose:NADP+ 4-oxidoreductase (EC 1.1.1.133), no gene assigned.
- NAD + 5beta-Cholestane-3alpha,7alpha,26-triol <-> NADH + H+ + 3alpha,7alpha-Dihydroxy-5beta-cholestan-26-al in the cytosol. rxn03282 (EC 1.1.1.1), no gene assigned.
- H2O + NAD + 3alpha,7alpha-Dihydroxy-5beta-cholestan-26-al -> NADH + 2 H+ + 3alpha,7alpha-Dihydroxy-5beta-cholestanate in the cytosol. 3alpha,7alpha-Dihydroxy-5beta-cholestan-26-al:NAD+ oxidoreductase (EC 1.2.1.3), no gene assigned.
- H2O + Se-Adenosylselenohomocysteine <-> Adenosine + Selenohomocysteine in the cytosol. Se-Adenosylselenohomocysteine hydrolase (EC 3.3.1.1), no gene assigned.
- 2 H2O + 4 H+ + Bilirubin-bisglucuronoside -> 2 Glucuronate + D-Urobilinogen in the cytosol. Bilirubin beta-diglucuronide glucuronosohydrolase (EC 3.2.1.31), no gene assigned.
- 2 H2O + 6 H+ + Bilirubin-bisglucuronoside + Donor <-> 2 Glucuronate + D-Urobilinogen + Oxidized donor in the cytosol. Bilirubin beta-diglucuronide glucuronosohydrolase (EC 1.-.-.-, 3.2.1.31), no gene assigned.
- ATP + NH3 + Undecaprenyl-diphospho-N-acetylmuramoyl--N-acetylglucosamine-L-ala-D-glu-meso-2-6-diaminopimeloyl-D-ala-D-ala -> ADP + Phosphate + H+ + Undecaprenyl-diphospho-N-acetylmuramoyl-(N-acetylglucosamine)-L-alanyl-D-glutaminyl-meso-2,6-diaminopimeloyl-D-alanyl-D-alanine in the cytosol. Undecaprenyl-diphospho-N-acetylmuramoyl-(N-acetylglucosamine)- (EC 6.3.1.2), no gene assigned.
- H2O + GA1 -> Galactose + GA2 in the cytosol. Gal-beta1->3GalNAc-beta1->4Gal-beta1->4Glc-beta1->1'Cer (EC 3.2.1.23), no gene assigned.
- H2O + GA2 -> N-Acetyl-D-chondrosamine + LacCer in the cytosol. beta-D-Galactosyl-1,4-beta-D-glucosylceramide (EC 3.2.1.52), no gene assigned.
- H2O + GQ1 -> Neu5Ac + GT1b in the cytosol. Acylneuraminyl hydrolase (EC 3.2.1.18), no gene assigned.
- H2O + GT1b -> Neu5Ac + GD1b in the cytosol. rxn03467 (EC 3.2.1.18), no gene assigned.
- trans-3-Chloro-2-propene-1-ol -> 2 H+ + 3-Chloroallyl aldehyde in the cytosol. rxn03548 (EC 1.1.1.1), no gene assigned.
- H2O + 3-Chloroallyl aldehyde -> 3 H+ + cis-3-Chloroacrylic acid in the cytosol. ADPglucose:sn-glycerol-3-phosphate 2-beta-D-glucosyltransferase (EC 1.2.1.3), no gene assigned.
- cis-3-Chloro-2-propene-1-ol -> 2 H+ + 3-Chloroallyl aldehyde in the cytosol. rxn03549 (EC 1.1.1.1), no gene assigned.
- Isopentenyldiphosphate + all-trans-Hexaprenyl diphosphate -> PPi + all-trans-Heptaprenyl diphosphate in the cytosol. trans-hexaprenyltranstransferase (EC 2.5.1.30), no gene assigned.
- NADH + 2 O2 + 2 NO -> NAD + H+ + 2 Nitrate in the cytosol. nitric oxide, NAD(P)H2:oxygen oxidoreductase (EC 1.14.12.17), no gene assigned.
- NADPH + 2 O2 + 2 NO -> NADP + H+ + 2 Nitrate in the cytosol. nitric oxide, NADPH2:oxygen oxidoreductase (EC 1.14.12.17), no gene assigned.
- dTDP-4-oxo-6-deoxy-D-glucose <-> dTDP-3-oxo-6-deoxy-D-glucose in the cytosol. rxn04286, no gene assigned.
- NADPH + H+ + GDP-4-keto-6-L-deoxygalactose -> NADP + GDP-L-fucose in the cytosol. rxn04866 (EC 1.1.1.271), no gene assigned.
- GDP-L-fucose + 1,3-beta-D-Galactosyl-N-acetyl-D-glucosaminyl-R <-> GDP + 1,3-beta-D-Galactosyl-(alpha-1,4-L-fucosyl)-N-acetyl-D-glucosaminyl- R in the cytosol. GDP-L-fucose:beta-D-galactosyl-N-acetyl-D-glucosaminyl-R (EC 2.4.1.65), no gene assigned.
- GDP-L-fucose + 1,4-beta-Galactosyl-N-acetyl-D-glucosaminyl-R <-> GDP + 1,4-beta-D-Galactosyl-(alpha-1,3-L-fucosyl)-N-acetyl-D-glucosaminyl- R in the cytosol. GDP-L-fucose:1,4-beta-D-galactosyl-N-acetyl-D-glucosaminyl-R (EC 2.4.1.152), no gene assigned.
- NADH + H+ + L-Sorbose -> NAD + L-Iditol in the cytosol. L-iditol:NAD+ 2-oxidoreductase (EC 1.1.1.14), no gene assigned.
- Isopentenyldiphosphate + all trans Decaprenyl diphosphate -> PPi + Bactoprenyl diphosphate in the cytosol. di-trans,poly-cis-decaprenyl-diphosphate:isopentenyl-diphosphate (EC 2.5.1.31), no gene assigned.
- Undecaprenyl-diphospho-N-acetylmuramoyl--N-acetylglucosamine-L-ala-D-glu-meso-2-6-diaminopimeloyl-D-ala-D-ala + two linked disacharide pentapeptide murein units (uncrosslinked, middle of chain) <-> Bactoprenyl diphosphate + three linked disacharide pentapeptide murein units (uncrosslinked, middle of chain) in the cytosol. murein polymerizing transglycosylase 2 (three linked units), no gene assigned.
- three linked disacharide pentapeptide murein units (uncrosslinked, middle of chain) <-> 2 D-Alanine + three disacharide linked murein units (pentapeptide crosslinked tetrapeptide (A2pm->D-ala) tetrapeptide corsslinked tetrapeptide (A2pm->D-ala)) (middle of chain) in the cytosol. murein crosslinking transpeptidase 1A:(A2pm->D-ala) (periplasm), no gene assigned.
- H2O + two disacharide linked murein units, pentapeptide crosslinked tetrapeptide (A2pm->D-ala) (middle of chain) <-> D-Alanine + two disacharide linked murein units, tetrapeptide corsslinked tetrapeptide (A2pm->D-ala) (middle of chain) in the cytosol. murein D,D-carboxypeptidase (murein5px4p) (periplasm) (EC 3.4.16.4), no gene assigned.
- H2O + three disacharide linked murein units (pentapeptide crosslinked tetrapeptide (A2pm->D-ala) tetrapeptide corsslinked tetrapeptide (A2pm->D-ala)) (middle of chain) <-> D-Alanine + three disacharide linked murein units (tetrapeptide crosslinked tetrapeptide (A2pm->D-ala) & tetrapeptide corsslinked tetrapeptide (A2pm->D-ala)) (middle of chain) in the cytosol. murein D,D-carboxypeptidase (murein5px4px4p) (periplasm) (EC 3.4.16.4), no gene assigned.
- H2O + two linked disacharide pentapeptide murein units (uncrosslinked, middle of chain) <-> D-Alanine + two linked disacharide pentapeptide and tetrapeptide murein units (uncrosslinked, middle of chain) in the cytosol. murein D,D-carboxypeptidase (murein5p5p) (periplasm) (EC 3.4.16.4), no gene assigned.
- H2O + two linked disacharide pentapeptide and tetrapeptide murein units (uncrosslinked, middle of chain) <-> D-Alanine + two linked disacharide tetrapeptide murein units (uncrosslinked, middle of chain) in the cytosol. murein D,D-carboxypeptidase (murein5p4p) (periplasm) (EC 3.4.16.4), no gene assigned.
- H2O + two linked disacharide pentapeptide and tripeptide murein units (uncrosslinked, middle of chain) <-> D-Alanine + two linked disacharide tetrapeptide and tripeptide murein units (uncrosslinked, middle of chain) in the cytosol. murein D,D-carboxypeptidase (murein5p3p) (periplasm) (EC 3.4.16.4), no gene assigned.
- H2O + two linked disacharide tetrapeptide murein units (uncrosslinked, middle of chain) <-> D-Alanine + two linked disacharide tetrapeptide and tripeptide murein units (uncrosslinked, middle of chain) in the cytosol. murein L,D-carboxypeptidase (murein4p4p) (periplasm) (EC 3.4.17.13), no gene assigned.
- H2O + two linked disacharide tetrapeptide and tripeptide murein units (uncrosslinked, middle of chain) <-> D-Alanine + two linked disacharide tripeptide murein units (uncrosslinked, middle of chain) in the cytosol. murein L,D-carboxypeptidase (murein4p3p) (periplasm) (EC 3.4.17.13), no gene assigned.
- 45 ATP + 45 D-Alanine + Prenol-45n teichoic acid -> 45 PPi + 45 AMP + Prenol-45n teichoic acid-alanine substituted in the cytosol. D-alanine-poly(phosphoribitol) ligase (EC 6.1.1.13), no gene assigned.
- Prenol-45n teichoic acid-alanine substituted + Peptidoglycan polymer (n-1 subunits) -> Undecaprenylphosphate + glycerol teichoic acid (n=45), linked, D-ala substituted in the cytosol. Teichoic acid (D-alanine substituted) export (EC 3.6.3.40), no gene assigned.
- H2O + two disacharide linked murein units, pentapeptide crosslinked tetrapeptide (A2pm->D-ala) (middle of chain) <-> two linked disacharide pentapeptide and tetrapeptide murein units (uncrosslinked, middle of chain) in the cytosol. murein D,D-endopeptidase (murein5px4p) (periplasm), no gene assigned.
- H2O + 5'-Ribonucleotide -> Phosphate + H+ + Ribonucleoside in the cytosol. 5'-ribonucleotide phosphohydrolase (EC 3.1.3.5), no gene assigned.
- ATP + CoA + H+ + fa1 -> PPi + AMP + fa1coa in the cytosol. FACOAL140(ISO) (EC 6.2.1.3), no gene assigned.
- Glycerol-3-phosphate + fa1coa -> CoA + 1-isotetradecanoyl-sn-glycerol 3-phosphate in the cytosol. isotetradecanoyl-glycerol-3-phosphate O-acyltransferase (EC 2.3.1.15), no gene assigned.
- fa1coa + 1-isotetradecanoyl-sn-glycerol 3-phosphate -> CoA + 1,2-diisotetradecanoyl-sn-glycerol 3-phosphate in the cytosol. isotetradecanoyl-1-acylglycerol-3-phosphate O-acyltransferase (EC 2.3.1.51), no gene assigned.
- ATP + CoA + H+ + fa4 -> PPi + AMP + fa4coa in the cytosol. FACOAL150(anteiso) (EC 6.2.1.3), no gene assigned.
- Glycerol-3-phosphate + fa4coa -> CoA + 1-anteisopentadecanoyl-sn-glycerol 3-phosphate in the cytosol. anteisopentadecanoyl-glycerol-3-phosphate O-acyltransferase (EC 2.3.1.15), no gene assigned.
- fa4coa + 1-anteisopentadecanoyl-sn-glycerol 3-phosphate -> CoA + 1,2-dianteisopentadecanoyl-sn-glycerol 3-phosphate in the cytosol. anteisopentadecanoyl-1-acylglycerol-3-phosphate O-acyltransferase (EC 2.3.1.51), no gene assigned.
- ATP + CoA + H+ + fa3 -> PPi + AMP + fa3coa in the cytosol. FACOAL150(ISO) (EC 6.2.1.3), no gene assigned.
- Glycerol-3-phosphate + fa3coa -> CoA + 1-isopentadecanoyl-sn-glycerol 3-phosphate in the cytosol. isopentadecanoyl-glycerol-3-phosphate O-acyltransferase (EC 2.3.1.15), no gene assigned.
- fa3coa + 1-isopentadecanoyl-sn-glycerol 3-phosphate -> CoA + 1,2-diisopentadecanoyl-sn-glycerol 3-phosphate in the cytosol. isopentadecanoyl-1-acylglycerol-3-phosphate O-acyltransferase (EC 2.3.1.51), no gene assigned.
- ATP + CoA + H+ + fa6 -> PPi + AMP + fa6coa in the cytosol. FACOAL160(ISO) (EC 6.2.1.3), no gene assigned.
- Glycerol-3-phosphate + fa6coa -> CoA + 1-isohexadecanoyl-sn-glycerol 3-phosphate in the cytosol. isohexadecanoyl-glycerol-3-phosphate O-acyltransferase (EC 2.3.1.15), no gene assigned.
- fa6coa + 1-isohexadecanoyl-sn-glycerol 3-phosphate -> CoA + 1,2-diisohexadecanoyl-sn-glycerol 3-phosphate in the cytosol. isohexadecanoyl-1-acylglycerol-3-phosphate O-acyltransferase (EC 2.3.1.51), no gene assigned.
- ATP + CoA + H+ + fa12 -> PPi + AMP + fa12coa in the cytosol. FACOAL170(anteiso) (EC 6.2.1.3), no gene assigned.
- Glycerol-3-phosphate + fa12coa -> CoA + 1-anteisoheptadecanoyl-sn-glycerol 3-phosphate in the cytosol. anteisoheptadecanoyl-glycerol-3-phosphate O-acyltransferase (EC 2.3.1.15), no gene assigned.
- fa12coa + 1-anteisoheptadecanoyl-sn-glycerol 3-phosphate -> CoA + 1,2-dianteisoheptadecanoyl-sn-glycerol 3-phosphate in the cytosol. anteisoheptadecanoyl-1-acylglycerol-3-phosphate O-acyltransferase (EC 2.3.1.51), no gene assigned.
- ATP + CoA + H+ + fa11 -> PPi + AMP + fa11coa in the cytosol. FACOAL170(ISO) (EC 6.2.1.3), no gene assigned.
- Glycerol-3-phosphate + fa11coa -> CoA + 1-isoheptadecanoyl-sn-glycerol 3-phosphate in the cytosol. isoheptadecanoyl-glycerol-3-phosphate O-acyltransferase (EC 2.3.1.15), no gene assigned.
- fa11coa + 1-isoheptadecanoyl-sn-glycerol 3-phosphate -> CoA + 1,2-diisoheptadecanoyl-sn-glycerol 3-phosphate in the cytosol. isoheptadecanoyl-1-acylglycerol-3-phosphate O-acyltransferase (EC 2.3.1.51), no gene assigned.
- CoA + Myristoyl-ACP <-> Myristoyl-CoA + ACP in the cytosol. tetradecanoyl-ACP:[acyl-carrier-protein] transferase (EC 2.3.1.1), no gene assigned.
- Glycerol-3-phosphate + Myristoyl-CoA -> CoA + 1-tetradecanoyl-sn-glycerol 3-phosphate in the cytosol. myristoyl-glycerol-3-phosphate O-acyltransferase (EC 2.3.1.15), no gene assigned.
- Myristoyl-ACP + 1-tetradecanoyl-sn-glycerol 3-phosphate -> ACP + 1,2-ditetradecanoyl-sn-glycerol 3-phosphate in the cytosol. 1-tetradecanoyl-sn-glycerol 3-phosphate O-acyltransferase (n-C14:0) (EC 2.3.1.51), no gene assigned.
- Tetradecenoyl-ACP + 1-tetradec-7-enoyl-sn-glycerol 3-phosphate <-> ACP + 1,2-ditetradec-7-enoyl-sn-glycerol 3-phosphate in the cytosol. 1-tetradec-7-enoyl-sn-glycerol 3-phosphate O-acyltransferase (n-C14:1) (EC 2.3.1.51), no gene assigned.
- Octadecenoyl-ACP + 1-octadec-11-enoyl-sn-glycerol 3-phosphate <-> ACP + 1,2-dioctadec-11-enoyl-sn-glycerol 3-phosphate in the cytosol. 1-octadec-7-enoyl-sn-glycerol 3-phosphate O-acyltransferase (n-C18:1) (EC 2.3.1.51), no gene assigned.
- Glycerol-3-phosphate + Tetradecenoyl-ACP <-> ACP + 1-tetradec-7-enoyl-sn-glycerol 3-phosphate in the cytosol. glycerol-3-phosphate acyltransferase (C14:1) (EC 2.3.1.15), no gene assigned.
- Glycerol-3-phosphate + Octadecenoyl-ACP <-> ACP + 1-octadec-11-enoyl-sn-glycerol 3-phosphate in the cytosol. glycerol-3-phosphate acyltransferase (C18:1) (EC 2.3.1.15), no gene assigned.
- H2O + 1,2-dioctadec-11-enoyl-sn-glycerol 3-phosphate -> H+ + octadecenoate + 2-octadec-11-enoyl-sn-glycerol 3-phosphate in the cytosol. Phospholipase A1 (phosphatidate, n-C18:1) (periplasm) (EC 3.1.1.32), no gene assigned.
- H2O + 1,2-ditetradec-7-enoyl-sn-glycerol 3-phosphate -> H+ + tetradecenoate + 2-tetradec-7-enoyl-sn-glycerol 3-phosphate in the cytosol. Phospholipase A1 (phosphatidate, n-C14:1) (periplasm) (EC 3.1.1.32), no gene assigned.
- H2O + 1,2-ditetradecanoyl-sn-glycerol 3-phosphate -> H+ + Myristic acid + 2-tetradecanoyl-sn-glycerol 3-phosphate in the cytosol. Phospholipase A1 (phosphatidate, n-C14:0) (periplasm) (EC 3.1.1.32), no gene assigned.
- Myristoyl-CoA + 1-tetradecanoyl-sn-glycerol 3-phosphate -> CoA + 1,2-ditetradecanoyl-sn-glycerol 3-phosphate in the cytosol. myristoyl-1-acylglycerol-3-phosphate O-acyltransferase (EC 2.3.1.51), no gene assigned.
- H2O2 + 2 Cl- + 2 RH <-> 2 H2O + 2 RCl in the cytosol. Chloride:hydrogen-peroxide oxidoreductase (EC 1.11.1.10), no gene assigned.
- H2O + NAD + RCHO -> NADH + Carboxylic acid + 2 H+ in the cytosol. Aldehyde:NAD+ oxidoreductase (EC 1.2.1.3), no gene assigned.
- H2O + 3-Acylpyruvate -> Pyruvate + Carboxylic acid + H+ in the cytosol. 3-Acylpyruvate acylhydrolase (EC 3.7.1.5), no gene assigned.
- NADH + H+ + Ketone -> NAD + Secondary alcohol in the cytosol. Secondary_alcohol:NAD+ oxidoreductase (EC 1.1.1.1), no gene assigned.
- H2O + Phosphate monoester -> Phosphate + Alcohol + H+ in the cytosol. Orthophosphoric-monoester phosphohydrolase (alkaline optimum) (EC 3.1.3.1, 3.1.3.2), no gene assigned.
- H2O + Carboxylic ester -> Carboxylic acid + Alcohol + H+ in the cytosol. Carboxylic-ester hydrolase (EC 3.1.1.1), no gene assigned.
- 2 S-Adenosyl-L-methionine + S + Dethiobiotin -> 2 L-Methionine + BIOT + 2 5'-Deoxyadenosine in the cytosol. Dethiobiotin:sulfur sulfurtransferase (EC 2.8.1.6), no gene assigned.
- S-Adenosyl-L-methionine + Dihydroflavodoxin + [Formate C-acetyltransferase]-glycine <-> L-Methionine + 5'-Deoxyadenosine + Flavodoxin semiquinone + [Formate C-acetyltransferase]-glycin-2-yl radical in the cytosol. Formate acetyltransferase-glycine (EC 1.97.1.4), no gene assigned.
- H2O + L-Methionine + trdox <-> trdrd + L-Methionine (S)-S-oxide in the cytosol. L-methionine:thioredoxin-disulfide S-oxidoreductase (EC 1.8.4.11, 1.8.4.13), no gene assigned.
- H2S2O3 + O-Acetyl-L-serine + trdrd -> Acetate + Sulfite + L-Cysteine + trdox in the cytosol. cysteine synthase (Thiosulfate) (EC 4.2.99.8, 2.5.1.47, 2.5.1.49), no gene assigned.
- H2O + trdox + Peptide-L-methionine <-> trdrd + Peptide-L-methionine (S)-S-oxide in the cytosol. peptide-L-methionine:thioredoxin-disulfide S-oxidoreductase (EC 1.8.4.11), no gene assigned.
- Ribonucleoside triphosphate + trdrd -> H2O + 2'-Deoxyribonucleoside triphosphate + trdox in the cytosol. 2'-Deoxyribonucleoside triphosphate:oxydized-thioredoxin (EC 1.17.4.2), no gene assigned.
- H2O + trdox + Peptide-L-methionine <-> trdrd + Peptide-L-methionine (R)-S-oxide in the cytosol. peptide-methionine:thioredoxin-disulfide S-oxidoreductase (EC 1.8.4.12), no gene assigned.
- H2O + Lecithin -> Carboxylic acid + H+ + 3-Lysolecithin in the cytosol. Phosphatidylcholine 1-acylhydrolase (EC 3.1.1.32), no gene assigned.
- O2 + (S)-2-Hydroxyacid -> H2O2 + 2-Oxo acid in the cytosol. (S)-2-Hydroxy-acid:oxygen 2-oxidoreductase (EC 1.1.3.15), no gene assigned.
- NADH + NH3 + 2-Oxo acid -> H2O + NAD + alpha-Amino acid in the cytosol. rxn05778 (EC 1.4.1.1, 1.4.1.2, 1.4.1.3, 1.4.1.4, 1.4.1.5, 1.4.1.7, 1.4.1.8, 1.4.1.9, 1.4.1.10, 1.4.1.12, 1.4.1.15, 1.4.1.19, 1.4.1.20), no gene assigned.
- NADPH + NH3 + 2-Oxo acid -> H2O + NADP + alpha-Amino acid in the cytosol. rxn05779 (EC 1.4.1.1, 1.4.1.2, 1.4.1.3, 1.4.1.4, 1.4.1.5, 1.4.1.7, 1.4.1.8, 1.4.1.9, 1.4.1.10, 1.4.1.12, 1.4.1.15, 1.4.1.19, 1.4.1.20), no gene assigned.
- H2O + Triglyceride -> Carboxylic acid + H+ + 1,2-Diacyl-sn-glycerol in the cytosol. triacylglycerol acylhydrolase (EC 3.1.1.3, 3.1.1.34, 3.1.1.79), no gene assigned.
- H2O + 1,2-Diacyl-sn-glycerol -> Carboxylic acid + H+ + 2-Glyceride in the cytosol. 1,2-Diacyl-sn-glycerol acylhydrolase (EC 3.1.1.3), no gene assigned.
- NADH + H+ + trans-2,3-Dehydroacyl-[acyl-carrier protein] -> NAD + Acyl-[acyl-carrier protein] in the cytosol. acyl-[acyl-carrier-protein]:NAD+ oxidoreductase (EC 1.3.1.9), no gene assigned.
- NADH + H+ + Q -> NAD + QH2 in the cytosol. NADH:ubiquinone oxidoreductase (EC 1.6.5.3), no gene assigned.
- UDP-N-acetylglucosamine + 1-Phosphatidyl-myo-inositol <-> UDP + N-Acetyl-D-glucosaminylphosphatidylinositol in the cytosol. UDP-N-acetyl-D-glucosamine:phosphatidylinositol (EC 2.4.1.198), no gene assigned.
- UDP-galactose + beta-D-Galactosyl-1,4-N-acetyl-D-glucosaminyl-R <-> UDP + alpha-D-Galactosyl-1,3-beta-D-galactosyl-1,4-N-acetyl-D- glucosaminyl-R in the cytosol. UDPgalactose:beta-D-galactosyl-1,4-N-acetyl-D-glucosaminide (EC 2.4.1.87), no gene assigned.
- S-Adenosyl-L-methionine + DNA adenine -> S-Adenosyl-homocysteine + H+ + DNA 6-methylaminopurine in the cytosol. rxn06285 (EC 2.1.1.72), no gene assigned.
- S-Adenosyl-L-methionine + DNA cytosine -> S-Adenosyl-homocysteine + H+ + DNA N4-methylcytosine in the cytosol. S-Adenosyl-L-methionine:DNA-cytosine N-methyltransferase (EC 2.1.1.113), no gene assigned.
- H2O + alpha-L-Fucoside -> Alcohol + L-Fucose in the cytosol. alpha-L-fucoside fucohydrolase (EC 3.2.1.51), no gene assigned.
- (R)-3-Hydroxyacyl-CoA <-> H2O + cis-2,3-Dehydroacyl-CoA in the cytosol. (3R)-3-Hydroxyacyl-CoA hydro-lyase (EC 4.2.1.17), no gene assigned.
- H2O + ADP-D-ribosyl-[dinitrogen reductase] <-> ADP-D-ribose + [Dinitrogen reductase] in the cytosol. ADP-D-ribosyl-[dinitrogen reductase] ADPribosylhydrolase (EC 3.2.2.24), no gene assigned.
- H2O + GM3 -> Neu5Ac + LacCer in the cytosol. rxn06394 (EC 3.2.1.18), no gene assigned.
- Base Q + tRNA guanine -> H+ + Guanine + tRNA queuine in the cytosol. tRNA-guanine:queuine tRNA-ribosyltransferase (EC 2.4.2.29), no gene assigned.
- H2O + Monoamide of a dicarboxylic acid -> NH3 + Dicarboxylate in the cytosol. Monoamide of a dicarboxylic acid amidohydrolase (EC 3.5.1.3), no gene assigned.
- H2O + (S)-2-Haloacid <-> 2 H+ + Halide + (R)-2-Hydroxyacid in the cytosol. (S)-2-haloacid halidohydrolase (EC 3.8.1.2, 3.8.1.10), no gene assigned.
- H2O + Monocarboxylic acid amide -> NH3 + Carboxylic acid in the cytosol. Monocarboxylic acid amide amidohydrolase (EC 3.5.1.4), no gene assigned.
- NAD + Protein dithiol -> NADH + H+ + Protein disulfide in the cytosol. NADH:protein-disulfide oxidoreductase (EC 1.8.1.8), no gene assigned.
- NADP + Protein dithiol <-> NADPH + H+ + Protein disulfide in the cytosol. NADPH:protein-disulfide oxidoreductase (EC 1.8.1.8), no gene assigned.
- UDP-glucose + (Glycerophosphate)n <-> UDP + alpha-D-Glucosylpoly(glycerol phosphate) in the cytosol. UDPglucose:poly(glycerol-phosphate) alpha-D-glucosyltransferase (EC 2.4.1.52), no gene assigned.
- H2O + S-(2-Hydroxyacyl)glutathione -> GSH + 2-Hydroxy carboxylate in the cytosol. S-(2-Hydroxyacyl)glutathione hydrolase (EC 3.1.2.6), no gene assigned.
- H+ + Amino acid + (5-L-Glutamyl)-peptide <-> Peptide + 5-L-Glutamyl amino acid in the cytosol. (5-Glutamyl)-peptide:amino-acid 5-glutamyltransferase (EC 2.3.2.2), no gene assigned.
- H+ + Se-Methylselenocysteine + (5-L-Glutamyl)-peptide <-> 5-L-Glutamyl-Se-methylselenocysteine + Peptide in the cytosol. (5-Glutamyl)-peptide:amino-acid 5-glutamyltransferase (EC 2.3.2.2), no gene assigned.
- H2O + N-Substituted aminoacyl-tRNA -> H+ + tRNA + N-Substituted amino acid in the cytosol. Aminoacyl-tRNA aminoacylhydrolase (EC 3.1.1.29), no gene assigned.
- NADPH + O2 + H+ + MPTP -> H2O + NADP + 1-Methyl-4-phenyl-1,2,3,6-tetrahydropyridine N-oxide in the cytosol. 1-methyl-4-phenyl-1,2,3,6-tetrahydropyridine,NADPH:oxygen (EC 1.14.13.8), no gene assigned.
- H2O + GD1a -> Neu5Ac + GM1 in the cytosol. rxn06760 (EC 3.2.1.18), no gene assigned.